Cellular respiration > tricarboxylic acid cycle > succinate dehydrogenase complex > assembly > assembly factor (SDHAF4)
Zea mays, MapMan bin assignment (MapMan store resource 537)

Identifier: 2.3.6.2.2
Parent bin: Cellular respiration > tricarboxylic acid cycle > succinate dehydrogenase complex > assembly

Genes assigned to this bin (1):
- LOC103638063 (UPF0369 protein C6orf57 homolog)
